Organism: Triticum dicoccoides
Source: MapMan bin assignment (PLAZA 5.0)

Hydroxylase activities (10):
LOC119316352, LOC119322746, TRIDC1AG031230, TRIDC1BG036640, TRIDC2AG057330, TRIDC2BG060200, TRIDC4BG053640, TRIDC5AG070320, TRIDC6AG058020, TRIDC6BG069140

Violaxanthin de-epoxidase (2):
- LOC119354938 (violaxanthin de-epoxidase, chloroplastic-like)
- LOC119364074 (violaxanthin de-epoxidase, chloroplastic-like)

Zeaxanthin epoxidase (2):
TRIDC2AG046080, TRIDC2BG049050

Neoxanthin synthase (2):
- TRIDC3BG005470
- TRIDC3AG004970

Neoxanthin cofactor (2):
- LOC119270507 (protein NEOXANTHIN-DEFICIENT 1-like)
- TRIDC1BG031200

MapMan bin: Secondary metabolism > terpenoids > carotenoid biosynthesis > xanthophylls
Identifier: 9.1.6.2
Parent bin: Secondary metabolism > terpenoids > carotenoid biosynthesis
Child terms with annotated genes: Secondary metabolism > terpenoids > carotenoid biosynthesis > xanthophylls > carotenoid hydroxylase activities (10); Secondary metabolism > terpenoids > carotenoid biosynthesis > xanthophylls > violaxanthin de-epoxidase (VDE) (2); Secondary metabolism > terpenoids > carotenoid biosynthesis > xanthophylls > zeaxanthin epoxidase (ZEP) (2); Secondary metabolism > terpenoids > carotenoid biosynthesis > xanthophylls > neoxanthin synthase (ABA4) (2); Secondary metabolism > terpenoids > carotenoid biosynthesis > xanthophylls > neoxanthin biosynthesis cofactor (NXD1) (2)
